Organism: Alkalimarinus coralli SCSIO 12638, genome GCF_023650495.1 (Gammaproteobacteria); 10 of 10 orthologous groups of one pathway present.

- PyrB, Asparta (COG0540; Hte carbamoyltransferase, catalytic subunit): MY524_RS08835 (WP_250655520.1, 330 aa)
- PyrC, Dihydroorotase (COG0418; EC 3.5.2.3): MY524_RS20675 (WP_250657741.1, 343 aa)
- AllB, Dihydroorotase (COG0044; EC 3.5.2.3): MY524_RS08830 (WP_250655519.1, 423 aa)
- PyrD, Dihydroorotate dehydrogenase (COG0167; EC 1.3.5.2): MY524_RS01015 (WP_250658123.1, 337 aa), MY524_RS20815 (WP_250657767.1, 341 aa)
- PyrE, Orotate phosphoribosyltransferase (COG0461; EC 2.4.2.10): MY524_RS13585 (WP_250656421.1, 214 aa)
- PyrF, Orotidine-5'-phosphate decarboxylase (COG0284; EC 4.1.1.23): MY524_RS20785 (WP_250657763.1, 233 aa)
- Adk, Adenylate kinase (COG0563; EC 2.7.4.3): MY524_RS19595 (WP_250657542.1, 218 aa)
- PyrH, Uridylate kinase (COG0528; EC 2.7.4.22): MY524_RS19045 (WP_250657434.1, 246 aa)
- Ndk, Nucleoside diphosphate kinase (COG0105; EC 2.7.4.6): MY524_RS03105 (WP_250658506.1, 142 aa)
- PyrG, CTP synthase (UTP-ammonia lyase) (COG0504; EC 6.3.4.2): MY524_RS04795 (WP_250654763.1, 541 aa)

Pathway or system: Pyrimidine biosynthesis.
